Protein glycosylation in Candidatus Acidianus copahuensis

Class: Protein modification. Proteins placed by automatic annotation (unreviewed entries).

Other members. Genes: CM19_06150 (A0A031LRB8)
